Or10a49
Organism: Rattus norvegicus (translated from human by orthology)
Evidence: text mining, prediction, high-throughput screens or automatic expansion of pathway diagrams; not curated as such by hand
Identifier: F1LTK3

Text-mined or predicted regulation:
1. Transcription factors without a cited paper, each regulates transcription of Or10a49: A6IHU9 [PAZAR, DoRothEA confidence D]